# Phenylalanine metabolism - Candidatus Kaistella beijingensis
KEGG pathway kbe00360
Organism: Candidatus Kaistella beijingensis (Prokaryotes > Bacteria > Bacteroidota > Kaistella)
Genes are placed on KEGG's reference pathway by orthology. The organism may not use every step.
Class: Metabolism > Amino acid metabolism

[Phenylacetate degradation, phenylaxetate => acetyl-CoA/succinyl-CoA (module M00878, partly present)]
(1) Phenylacetic acid => Phenylacetyl-CoA. Reaction R02539. No gene is listed for this step.
(2) Phenylacetyl-CoA => 2-(1,2-Epoxy-1,2-dihydrophenyl)acetyl-CoA. Phenylacetyl-CoA + Oxygen + NADPH + H+ <=> 2-(1,2-Epoxy-1,2-dihydrophenyl)acetyl-CoA + H2O + NADP+ (R09838, EC 1.14.13.149). Catalysed by ring-1,2-phenylacetyl-CoA epoxidase subunit PaaA: paaA (J4771_10985); ring-1,2-phenylacetyl-CoA epoxidase subunit PaaB: paaB (J4771_11300); ring-1,2-phenylacetyl-CoA epoxidase subunit PaaC: paaC (J4771_11305); ring-1,2-phenylacetyl-CoA epoxidase subunit PaaD: paaJ (J4771_11310); ring-1,2-phenylacetyl-CoA epoxidase subunit PaaE: J4771_02785, J4771_10995.
(3) 2-(1,2-Epoxy-1,2-dihydrophenyl)acetyl-CoA <=> 2-Oxepin-2(3H)-ylideneacetyl-CoA (R09837, EC 5.3.3.18). Catalysed by 2-(1,2-epoxy-1,2-dihydrophenyl)acetyl-CoA isomerase: J4771_11315.
(4) 2-Oxepin-2(3H)-ylideneacetyl-CoA => 3-Oxo-5,6-dehydrosuberyl-CoA semialdehyde. 2-Oxepin-2(3H)-ylideneacetyl-CoA + H2O <=> 3-Oxo-5,6-dehydrosuberyl-CoA semialdehyde (R09836, EC 3.3.2.12). Catalysed by oxepin-CoA hydrolase / 3-oxo-5,6-dehydrosuberyl-CoA semialdehyde dehydrogenase: paaZ (J4771_07290).
(5) 3-Oxo-5,6-dehydrosuberyl-CoA semialdehyde => 3-Oxo-5,6-dehydrosuberyl-CoA. 3-Oxo-5,6-dehydrosuberyl-CoA semialdehyde + NADP+ + H2O <=> 3-Oxo-5,6-dehydrosuberyl-CoA + NADPH + H+ (R09820, EC 1.2.1.91). Catalysed by oxepin-CoA hydrolase / 3-oxo-5,6-dehydrosuberyl-CoA semialdehyde dehydrogenase: paaZ.
(6) 3-Oxo-5,6-dehydrosuberyl-CoA => 5-Carboxy-2-pentenoyl-CoA. 3-Oxo-5,6-dehydrosuberyl-CoA + CoA <=> 5-Carboxy-2-pentenoyl-CoA + Acetyl-CoA (R09839, EC 2.3.1.223). Catalysed by 2-(1,2-epoxy-1,2-dihydrophenyl)acetyl-CoA isomerase: J4771_11315.
(7) 5-Carboxy-2-pentenoyl-CoA => (3S)-3-Hydroxyadipyl-CoA. Reaction R06942. No gene is listed for this step.
(8) (3S)-3-Hydroxyadipyl-CoA => 3-Oxoadipyl-CoA. (3S)-3-Hydroxyadipyl-CoA + NAD+ <=> 3-Oxoadipyl-CoA + NADH + H+ (R06941, EC 1.1.1.157). Catalysed by 3-hydroxybutyryl-CoA dehydrogenase: J4771_00305, J4771_01310, J4771_11320.
(9) 3-Oxoadipyl-CoA => Succinyl-CoA. Reaction R00829. No gene is listed for this step.

[Further reactions]
- 2-Hydroxy-6-ketononatrienedioate => 2-Hydroxy-2,4-pentadienoate. 2-Hydroxy-6-ketononatrienedioate + H2O <=> 2-Hydroxy-2,4-pentadienoate + Fumarate (R06789, EC 3.7.1.14). Catalysed by 2-hydroxy-6-oxonona-2,4-dienedioate hydrolase: J4771_08715.
- 2-Hydroxy-6-oxonona-2,4-diene-1,9-dioate => Succinate + 2-Hydroxy-2,4-pentadienoate. 2-Hydroxy-2,4-pentadienoate + Succinate <=> 2-Hydroxy-6-oxonona-2,4-diene-1,9-dioate + H2O (R02603, EC 3.7.1.14). Catalysed by 2-hydroxy-6-oxonona-2,4-dienedioate hydrolase: J4771_08715.
- Phenylacetyl-CoA => Phenylacetic acid. Phenylacetyl-CoA + H2O <=> Phenylacetic acid + CoA (R09840, EC 3.1.2.-). Catalysed by acyl-CoA thioesterase: J4771_11325.
- Phenylpyruvate <=> L-Phenylalanine. L-Phenylalanine + 2-Oxoglutarate <=> Phenylpyruvate + L-Glutamate (R00694, EC 2.6.1.1, 2.6.1.9). Catalysed by aspartate aminotransferase: J4771_00420, J4771_02285, J4771_11485; histidinol-phosphate aminotransferase: hisC (J4771_04650).
- Phenylpyruvate => 2-Hydroxyphenylacetate. Phenylpyruvate + Oxygen <=> 2-Hydroxyphenylacetate + CO2 (R01372, EC 1.13.11.27). Catalysed by 4-hydroxyphenylpyruvate dioxygenase: hppD (J4771_12025).
